Protein lipoylation via endogenous pathway in Stenotrophomonas koreensis

Class: Protein modification. Proteins placed by automatic annotation (unreviewed entries).

Sub-pathway: protein N(6)-(lipoyl)lysine from octanoyl-[acyl-carrier-protein]
Step 1 of 2: lipoyl(octanoyl) transferase (EC 2.3.1.181). Genes: lipB (ABB25_00045, A0A0R0C5I2)
  octanoyl-[ACP] + L-lysyl-[protein] = N(6)-octanoyl-L-lysyl-[protein] + holo-[ACP] + H(+) [RHEA:17665]
Step 2 of 2: lipoyl synthase (EC 2.8.1.8). Genes: lipA (ABB25_00040, A0A0R0BUS5)
  [[Fe-S] cluster scaffold protein carrying a second [4Fe-4S](2+) cluster] + N(6)-octanoyl-L-lysyl-[protein] + 2 oxidized [2Fe-2S]-[ferredoxin] + 2 S-adenosyl-L-methionine + 4 H(+) = [[Fe-S] cluster scaffold protein] + N(6)-[(R)-dihydrolipoyl]-L-lysyl-[protein] + 4 Fe(3+) + 2 hydrogen sulfide + 2 5'-deoxyadenosine + 2 L-methionine + 2 reduced [2Fe-2S]-[ferredoxin] [RHEA:16585]
